Organism: Punica granatum
Source: MapMan bin assignment (PLAZA 5.0)

Subgroup 1 (1):
PGR142G3611

Subgroup 2 (1):
PGR004G2637

MapMan bin: Protein homeostasis > ubiquitin-proteasome system > ubiquitin-fold protein conjugation > RUB/NEDD8 conjugation (neddylation) > RUB ligase E3 activities
Identifier: 19.2.2.3.4
Parent bin: Protein homeostasis > ubiquitin-proteasome system > ubiquitin-fold protein conjugation > RUB/NEDD8 conjugation (neddylation)
Child terms with annotated genes: Protein homeostasis > ubiquitin-proteasome system > ubiquitin-fold protein conjugation > RUB/NEDD8 conjugation (neddylation) > RUB ligase E3 activities > RUB ligase E3 protein (RBX1) (1); Protein homeostasis > ubiquitin-proteasome system > ubiquitin-fold protein conjugation > RUB/NEDD8 conjugation (neddylation) > RUB ligase E3 activities > RUB ligase E3 protein (DCN1) (1)
